Glycolysis in Rhizobacter koreensis

Class: Carbohydrate degradation. Proteins placed by automatic annotation (unreviewed entries).

Sub-pathway: D-glyceraldehyde 3-phosphate and glycerone phosphate from D-glucose
Step 2 of 4: glucose-6-phosphate isomerase (EC 5.3.1.9). Genes: pgi (HQN59_12795, A0A7Y6NP15)
  alpha-D-glucose 6-phosphate = beta-D-fructose 6-phosphate [RHEA:11816]
Step 3 of 4: diphosphate--fructose-6-phosphate 1-phosphotransferase (EC 2.7.1.90). Genes: pfp (HQN59_06950, A0A7Y6NLV1)
  beta-D-fructose 6-phosphate + diphosphate = beta-D-fructose 1,6-bisphosphate + phosphate + H(+) [RHEA:13613]
Step 4 of 4: fructose-bisphosphate aldolase (EC 4.1.2.13). Genes: HQN59_11810 (A0A7Y6NNP0)
  beta-D-fructose 1,6-bisphosphate = D-glyceraldehyde 3-phosphate + dihydroxyacetone phosphate [RHEA:14729]

Sub-pathway: D-glyceraldehyde 3-phosphate from glycerone phosphate
Step 1 of 1: triose-phosphate isomerase (EC 5.3.1.1). Genes: tpiA (HQN59_20415, A0A7Y6NRT3)
  D-glyceraldehyde 3-phosphate = dihydroxyacetone phosphate [RHEA:18585]

Sub-pathway: pyruvate from D-glyceraldehyde 3-phosphate
Step 2 of 5: phosphoglycerate kinase (EC 2.7.2.3). Genes: pgk (HQN59_11780, A0A7Y6TWU3)
  (2R)-3-phosphoglycerate + ATP = (2R)-3-phospho-glyceroyl phosphate + ADP [RHEA:14801]
Step 3 of 5: phosphoglycerate mutase (2,3-diphosphoglycerate-dependent) (EC 5.4.2.11); phosphoglycerate mutase (2,3-diphosphoglycerate-independent) (EC 5.4.2.12). Genes: gpmA (HQN59_14885, A0A7Y6NPW7)
  (2R)-2-phosphoglycerate = (2R)-3-phosphoglycerate [RHEA:15901]
Step 4 of 5: phosphopyruvate hydratase (EC 4.2.1.11). Genes: eno (HQN59_04410, A0A7Y6TVF8)
  (2R)-2-phosphoglycerate = phosphoenolpyruvate + H2O [RHEA:10164]
Step 5 of 5: pyruvate kinase (EC 2.7.1.40). Genes: pyk (HQN59_11785, A0A7Y6TWY6)
  pyruvate + ATP = phosphoenolpyruvate + ADP + H(+) [RHEA:18157]
